FMN biosynthesis in Thermotoga petrophila RKU-1

Class: Cofactor biosynthesis. Proteins placed by automatic annotation (unreviewed entries).

Sub-pathway: FMN from riboflavin (ATP route)
Step 1 of 1: riboflavin kinase (EC 2.7.1.26); FAD synthase (EC 2.7.7.2). Genes: Tpet_0070 (A5IIS6)
  riboflavin + ATP = FMN + ADP + H(+) [RHEA:14357]
  FMN + ATP + H(+) = FAD + diphosphate [RHEA:17237]
